Riboflavin metabolism in Chryseolinea serpens DSM 24574
Subsystem of EMBL GEMs Chryseolinea serpens DSM 24574, a genome-scale metabolic model of Chryseolinea serpens DSM 24574. It holds 3 reactions and 3 genes.
The model file names no subsystems; reactions are grouped by the subsystem or pathway that their identifiers have in BiGG, VMH, KEGG or MetaCyc, so a group may be only a fragment of its pathway.

1. ACP1 FMN (ACP1_FMN), EC 3.1.3.2
   FMN + H2O -> Phosphate + Riboflavin  (cytosol)
   Genes: WP_073131660.1

2. GTP cyclohydrolase II (GTPCII)
   GTP + 3 H2O -> Formate + 2 H+ + Diphosphate + 2 5 Diamino 6 hydroxy 4 5 phosphoribosylamino pyrimidine  (cytosol)
   Genes: WP_073131664.1

3. Diaminohydroxyphosphoribosylaminopyrimidine deaminase (DHPPDA)
   H+ + H2O + 2 5 Diamino 6 hydroxy 4 5 phosphoribosylamino pyrimidine -> 5-Amino-6-(5'-phosphoribosylamino)uracil + Ammonium  (cytosol)
   Genes: WP_084138114.1